Organism: Triticum aestivum
Source: MapMan bin assignment (PLAZA 5.0)

Genes assigned to this bin (3):
- LOC123043997 (ATP synthase mitochondrial F1 complex assembly factor 2)
- LOC123051863 (ATP synthase mitochondrial F1 complex assembly factor 2)
- LOC123187749 (ATP synthase mitochondrial F1 complex assembly factor 2)

MapMan bin: Cellular respiration > oxidative phosphorylation > ATP synthase complex > assembly > chaperone (ATP12)
Identifier: 2.4.6.3.3
Parent bin: Cellular respiration > oxidative phosphorylation > ATP synthase complex > assembly
